Tnfsf10
Organism: Rattus norvegicus

Receptors in cell-cell communication lists:
Tnfrsf10b: listed by ConnectomeDB2025; inferred from the human pair; PMID 9082980, 9325248
Tnfrsf22: listed by ConnectomeDB2025; inferred from the human pair; PMID 9314565, 9325248